Organism: Halomarina sp. BCD28, genome GCF_024227715.1 (Euryarchaeota); 2 of 2 orthologous groups of one pathway present.

- AdhE, Succinate-semialdehyde dehydrogenase (COG1012; EC 1.2.1.16): NKG96_RS03125 (WP_254536998.1, 490 aa), NKG96_RS06120 (WP_254537604.1, 513 aa), NKG96_RS10645 (WP_254534912.1, 496 aa), NKG96_RS13015 (WP_254535404.1, 458 aa)
  (1) succinate semialdehyde + NADP(+) + H2O = succinate + NADPH + 2 H(+). (2) succinate semialdehyde + NAD(+) + H2O = succinate + NADH + 2 H(+)
- PutA, Proline dehydrogenase (COG0506; EC 1.5.5.2): NKG96_RS01295 (WP_254536660.1, 277 aa)
  L-proline + a quinone = (S)-1-pyrroline-5-carboxylate + a quinol + H(+)

Pathway or system: Proline degradation.
